UDP-alpha-D-glucuronate biosynthesis in Pseudooceanicola albus

Class: Nucleotide-sugar biosynthesis. Proteins placed by automatic annotation (unreviewed entries).

Sub-pathway: UDP-alpha-D-glucuronate from UDP-alpha-D-glucose
Step 1 of 1: UDP-glucose 6-dehydrogenase (EC 1.1.1.22). Genes: GR170_23380 (A0A6L7G9N7)
  UDP-alpha-D-glucose + 2 NAD(+) + H2O = UDP-alpha-D-glucuronate + 2 NADH + 3 H(+) [RHEA:23596]
